Pathway: Flagellar assembly - Phenylobacterium parvum
KEGG pathway phb02040
Organism: Phenylobacterium parvum (Prokaryotes > Bacteria > Alphaproteobacteria > Phenylobacterium)
Derived from the reference map by orthology, which does not show that the pathway is active here.
Only part of this genome's gene assignments is listed here.
Class: Cellular Processes > Cell motility

Genes:
- flgA (HYN04_08550): flagellar basal body P-ring formation protein FlgA [K02386]
- HYN04_08500: flagellar biosynthesis protein FlgB [K02387]
- flgC (HYN04_08495): flagellar basal-body rod protein FlgC [K02388]
- HYN04_03705: transposase [K02390]
- flgF (HYN04_08540): flagellar basal-body rod protein FlgF [K02391]
- flgG (HYN04_08545): flagellar basal-body rod protein FlgG [K02392]
- flgI (HYN04_07715): flagellar P-ring protein FlgI [K02394]
- flgK (HYN04_03720): flagellar hook-associated protein 1 [K02396]
- flhA (HYN04_09465): flagellar biosynthesis protein FlhA [K02400]
- flhB (HYN04_08475): flagellar biosynthesis protein FlhB [K02401]
- HYN04_08725: flagellin [K02406]
- fliF (HYN04_09440): flagellar M-ring protein FliF [K02409]
- HYN04_09450: flagellar assembly protein FliH [K02411]
- HYN04_09475: flagellar export protein FliJ [K02413]
- HYN04_03715: hypothetical protein [K02414]
- fliP (HYN04_08510): flagellar biosynthesis protein FliP [K02419]
- fliQ (HYN04_08485): flagellar biosynthesis protein FliQ [K02420]
- motA (HYN04_10100): flagellar motor stator protein MotA [K02556]
- HYN04_06165: chemotaxis protein MotB [K02557]
- rpoN (HYN04_00530): RNA polymerase sigma-54 factor [K03092]
- HYN04_09460: sigma-54-dependent Fis family transcriptional regulator [K10943]
